UMP biosynthesis via salvage pathway in Achromobacter insuavis

Class: Pyrimidine metabolism. Proteins placed by automatic annotation (unreviewed entries).

Sub-pathway: UMP from uracil
Step 1 of 1: uracil phosphoribosyltransferase (EC 2.4.2.9). Genes: upp (LMG26845_05640, A0A6J5HKI8)
  UMP + diphosphate = 5-phospho-alpha-D-ribose 1-diphosphate + uracil [RHEA:13017]
